Glutamate metabolism in Idiomarina xiamenensis 10 D 4
Subsystem of EMBL GEMs Idiomarina xiamenensis 10 D 4, a genome-scale metabolic model of Idiomarina xiamenensis 10 D 4. It holds 7 reactions and 8 genes.
The model file names no subsystems; reactions are grouped by the subsystem or pathway that their identifiers have in BiGG, VMH, KEGG or MetaCyc, so a group may be only a fragment of its pathway.

1. Glutaminase (GLUNpp), EC 6.3.5.5
   L-Glutamine + H2O => L-Glutamate + Ammonium  (periplasm)
   Genes: WP_008487382.1

2. Glutamine synthetase (GLNS), EC 6.3.1.2
   ATP + L-Glutamate + Ammonium => ADP + L-Glutamine + H+ + Phosphate  (cytosol)
   Genes: WP_008489557.1

3. Glutaminase (GLUN), EC 6.3.5.5
   L-Glutamine + H2O => L-Glutamate + Ammonium  (cytosol)
   Genes: WP_008490080.1

4. Glutamate Decarboxylase (GLUDC), EC 4.1.1.15
   L-Glutamate + H+ => 4-Aminobutanoate + CO2  (cytosol)
   Genes: WP_008489786.1

5. Glutamate dehydrogenase  NAD (GLUDxi), EC 1.4.1.4
   L-Glutamate + H2O + NAD+ => 2-Oxoglutarate + H+ + NADH + Ammonium  (cytosol)
   Genes: WP_008487467.1

6. Glutamate dehydrogenase (NADP) (GLUDy), EC 1.4.1.4
   L-Glutamate + H2O + NADP+ <=> 2-Oxoglutarate + H+ + NADPH + Ammonium  (cytosol)
   Genes: WP_008488457.1

7. Glutamate synthase (NADPH) (GLUSy), EC 1.4.1.13
   2-Oxoglutarate + L-Glutamine + H+ + NADPH => 2 L-Glutamate + NADP+  (cytosol)
   Genes: WP_008488624.1 and WP_008488627.1